A KEGG organism pathway
Organism: Chelonia mydas (green sea turtle) (Eukaryotes > Animals > Reptiles > Testudines)
Projected from a reference pathway through KEGG orthologs, so not all of it need apply to this organism.

## Genes
CFTR (102936252): cystic fibrosis transmembrane conductance regulator isoform X2 [K05031; EC 5.6.1.6]
ABCC8 (102936267): ATP-binding cassette sub-family C member 8 isoform X1 [K05032]
ABCC9 (102939250): ATP-binding cassette sub-family C member 9 isoform X1 [K05033]
ABCA7 (102929738): phospholipid-transporting ATPase ABCA7 isoform X4 [K05641]
ABCA1 (102937788): phospholipid-transporting ATPase ABCA1 isoform X1 [K05641]
ABCA2 (102943072): ATP-binding cassette sub-family A member 2 isoform X1 [K05642]
ABCA3 (102939554): phospholipid-transporting ATPase ABCA3 isoform X1 [K05643]
ABCA4 (102932158): retinal-specific phospholipid-transporting ATPase ABCA4 [K05644]
ABCA12 (114021895): glucosylceramide transporter ABCA12 [K05646]
ABCA13 (102938033): ATP-binding cassette sub-family A member 13 [K05647]
ABCA5 (102929447): cholesterol transporter ABCA5 isoform X1 [K05648]
102930325: ABC-type organic anion transporter ABCA8 isoform X1 [K05651]
102930544: ABC-type organic anion transporter ABCA8 isoform X1 [K05651]
TAP1 (119567530): LOW QUALITY PROTEIN: antigen peptide transporter 1 [K05653; EC 7.4.2.14]
TAP2 (102930546): antigen peptide transporter 2 isoform X1 [K05654; EC 7.4.2.14]
ABCB8 (102947632): mitochondrial potassium channel ATP-binding subunit isoform X1 [K05655]
ABCB9 (102930555): ABC-type oligopeptide transporter ABCB9 isoform X1 [K05656]
ABCB10 (102944342): ATP-binding cassette sub-family B member 10, mitochondrial isoform X1 [K05657]
ABCB1 (102941294): ATP-dependent translocase ABCB1 isoform X1 [K05658; EC 7.6.2.2]
102940117: ATP-dependent translocase ABCB1 isoform X1 [K05660]
ABCB5 (102940339): ATP-binding cassette sub-family B member 5 isoform X2 [K05660]
ABCB6 (102933676): ATP-binding cassette sub-family B member 6 isoform X2 [K05661]
ABCB7 (102944383): iron-sulfur clusters transporter ABCB7, mitochondrial isoform X1 [K05662]
ABCB11 (102934909): bile salt export pump [K05664]
102937562: multidrug resistance-associated protein 1 isoform X2 [K05665; EC 7.6.2.3]
ABCC2 (102947303): ATP-binding cassette sub-family C member 2 isoform X1 [K05666]
ABCC3 (102947457): ATP-binding cassette sub-family C member 3 isoform X1 [K05667]
ABCC5 (102935264): multidrug resistance-associated protein 5 isoform X1 [K05668]
102940874: ATP-binding cassette sub-family C member 6 isoform X2 [K05669]
102935239: multidrug resistance-associated protein 1 isoform X2 [K05670]
ABCC12 (102948347): ATP-binding cassette sub-family C member 12 isoform X1 [K05672]
ABCC4 (102934942): ATP-binding cassette sub-family C member 4 isoform X1 [K05673]
ABCC10 (102938370): ATP-binding cassette sub-family C member 10 [K05674]
ABCD2 (102933777): ATP-binding cassette sub-family D member 2 [K05676; EC 7.6.2.4]
ABCD3 (102930807): ATP-binding cassette sub-family D member 3 isoform X2 [K05677; EC 7.6.2.4]
ABCD4 (102936373): lysosomal cobalamin transporter ABCD4 isoform X5 [K05678; EC 7.6.2.8]
ABCG1 (102930216): ATP-binding cassette sub-family G member 1 isoform X1 [K05679]
ABCG4 (102936676): ATP-binding cassette sub-family G member 4 isoform X3 [K05680]
102935257: broad substrate specificity ATP-binding cassette transporter ABCG2-like [K05681]
102935479: broad substrate specificity ATP-binding cassette transporter ABCG2 isoform X1 [K05681]
102936912: broad substrate specificity ATP-binding cassette transporter ABCG2 [K05681]
102940584: broad substrate specificity ATP-binding cassette transporter ABCG2 [K05681]

Name of this pathway: ABC transporters - Chelonia mydas (green sea turtle)
KEGG pathway cmy02010
Class: Environmental Information Processing > Membrane transport
